Heme synthesis in Propionibacterium sp HGH0353
Subsystem of AGORA2 Propionibacterium sp HGH0353, a genome-scale metabolic model of Propionibacterium sp HGH0353, version 2.01. It holds 10 reactions and 11 genes.
Reactions are grouped by the subsystem they have in other AGORA2 strains.

- L-Glutamate 1-semialdehyde <=> 5-Amino-4-oxopentanoate in the cytoplasm. glutamate-1-semialdehyde aminotransferase (EC 5.4.3.8), encoded by HMPREF1485_RS07295. MetaNetX MNXR2422.
- 2 5-Amino-4-oxopentanoate => 2 H2O + H+ + Porphobilinogen in the cytoplasm. Porphobilinogen Synthase (EC 4.2.1.24), encoded by HMPREF1485_RS07300. Rhea 24067; KEGG R00036; MetaNetX MNXR103095.
- H2O + 4 Porphobilinogen => Hydroxymethylbilane + 4 Ammonium in the cytoplasm. Hydroxymethylbilane Synthase (EC 2.5.1.61, 4.3.1.8), encoded by HMPREF1485_RS07310. Rhea 13188; KEGG R00084; MetaNetX MNXR100658.
- Hydroxymethylbilane => H2O + Uroporphyrinogen III in the cytoplasm. Uroporphyrinogen-Iii Synthase (EC 4.2.1.75), encoded by HMPREF1485_RS07305 or HMPREF1485_RS07390. KEGG R03165; MetaNetX MNXR105139.
- 4 H+ + Uroporphyrinogen III => 4 CO2 + Coproporphyrinogen III in the cytoplasm. Uroporphyrinogen Decarboxylase (Uroporphyrinogen Iii) (EC 4.1.1.37), encoded by HMPREF1485_RS07320. KEGG R03197; MetaNetX MNXR105140.
- Coproporphyrinogen III + 2 H+ + O2 => 2 CO2 + 2 H2O + Protoporphyrinogen IX in the cytoplasm. Coproporphyrinogen Oxidase (O2 Required) (EC 1.3.3.3), encoded by HMPREF1485_RS10160. Rhea 18260; KEGG R03220; MetaNetX MNXR96880.
- 3 O2 + 2 Protoporphyrinogen IX => 6 H2O + 2 Protoporphyrin in the cytoplasm. protoporphyrin hydrolase (EC 1.3.3.4), encoded by HMPREF1485_RS07315 or HMPREF1485_RS03805. MetaNetX MNXR69777.
- Fe2+ + Protoporphyrin => 2 H+ + Protoheme in the cytoplasm. Ferrochelatase, Cytosol, encoded by HMPREF1485_RS07330. MetaNetX MNXR70157.
- Farnesyl diphosphate + H2O + Protoheme => Heme O + Diphosphate in the cytoplasm. Heme O synthase (EC 2.5.1.-), encoded by HMPREF1485_RS00915. MetaNetX MNXR83103.
- UroporphyrinogenI + 4 H+ => 4 CO2 + Coproporphyrinogen I in the cytoplasm. uroporphyrinogen decarboxylase (uroporphyrinogen I) (EC 4.1.1.37), encoded by HMPREF1485_RS07320. MetaNetX MNXR5289.